Pathway: AGE-RAGE signaling pathway in diabetic complications - Herpailurus yagouaroundi (jaguarundi)
KEGG pathway pyu04933
Organism: Herpailurus yagouaroundi (jaguarundi) (Eukaryotes > Animals > Mammals > Carnivora)
Genes are placed on KEGG's reference pathway by orthology. The organism may not use every step.
Class: Human Diseases > Endocrine and metabolic disease

Advanced glycation end products (AGEs) are a complex group of compounds produced through the non-enzymatic glycation and oxidation of proteins, lipids and nucleic acids, primarily due to aging and under certain pathologic condition such as huperglycemia. Some of the best chemically characterized AGEs include N-epsilon-carboxy-methyl-lysine (CML), N-epsilon-carboxy-ethyl-lysine (CEL), and Imidazolone. The major receptor for AGEs, known as receptor for advanced glycation end products (RAGE or AGER), belongs to the immunoglobulin superfamily and has been described as a pattern recognition receptor. AGE/RAGE signaling elicits activation of multiple intracellular signal pathways involving NADPH oxidase, protein kinase C, and MAPKs, then resulting in NF-kappaB activity. NF-kappa B promotes the expression of pro-inflammatory cytokines such as IL-1, IL-6 and TNF-alpha and a variety of atherosclerosis-related genes, including VCAM-1, tissue factor, VEGF, and RAGE. In addition, JAK-STAT-mediated and PI3K-Akt-dependent pathways are induced via RAGE, which in turn participate in cell proliferation and apoptosis respectively. Hypoxia-mediated induction of Egr-1 was also shown to require the AGE-RAGE interaction. The results of these signal transductions have been reported to be the possible mechanism that initates diabetic complications.

[Interactions and regulation (reference wiring, genes placed by orthology)]
  AGT activates AGTR1.
  AGTR1 indirectly activates TGFB2/TGFB3 and TGFB1.
  TGFB1 activates TGFBR2.
  TGFB2/TGFB3 activates TGFBR2.
  TGFBR1 phosphorylates SMAD2/SMAD3.
  SMAD2/SMAD3 activates SMAD4.
  Calcium cation activates PRKCA group (PRKCA, PRKCB, PRKCD, PRKCE, PRKCZ).
  PRKCA group indirectly activates MAPK3/MAPK1, MAPK11 group (MAPK11, MAPK14, MAPK13, MAPK12) and MAPK9/MAPK10/MAPK8 by phosphorylation.
  PRKCA group indirectly activates NOX1/CYBB/NOX4.
  MAPK11 group indirectly activates JUN and RELA/NFKB1.
  MAPK11 group indirectly activates SMAD2/SMAD3 by phosphorylation.
  JUN induces expression of TGFB1, AGER, VEGFA group (VEGFA, VEGFB, VEGFD, VEGFC), 121017130 [CCL2], SERPINE1, SELE, VCAM1, ICAM1, MMP2, IL1A/IL1B, IL6, CXCL8/121034438 [IL8], TNF, F3, EDN1 and THBD.
  RELA/NFKB1 induces expression of AGER, VEGFA group, 121017130 [CCL2], SERPINE1, SELE, VCAM1, ICAM1, MMP2, IL1A/IL1B, IL6, CXCL8/121034438 [IL8], TNF, F3, EDN1 and THBD.
  MAPK3/MAPK1 indirectly activates JUN and RELA/NFKB1.
  MAPK3/MAPK1 indirectly activates SMAD2/SMAD3 by phosphorylation.
  MAPK9/MAPK10/MAPK8 indirectly activates JUN and RELA/NFKB1.
  [Protein]-N(epsilon)-(carboxymethyl)lysine/[Protein]-N(epsilon)-(carboxyethyl)lysine/[Protein]-pyrraline activates AGER.
  AGER activates NOX1/CYBB/NOX4 and DIAPH1.
  AGER indirectly activates PLCD4 group (PLCD4, PLCD1, PLCD3, PLCB1, PLCB4, PLCB3, PLCB2, PLCG1, PLCG2, PLCE1) and PIK3CD group (PIK3CD, PIK3CB, PIK3CA, PIK3R2, PIK3R1, PIK3R3).
  AGER activates JAK2 by phosphorylation.
  PLCD4 group activates Diacylglycerol and D-myo-Inositol 1,4,5-trisphosphate.
  Diacylglycerol activates PRKCA group.
  DIAPH1 indirectly activates RAC1/CDC42/121017794 [CDC42].
  RAC1/CDC42/121017794 [CDC42] indirectly activates MAPK9/MAPK10/MAPK8 and MAPK11 group.
  PIK3CD group indirectly activates AKT2/AKT3/AKT1 and CASP3.
  AKT2/AKT3/AKT1 indirectly activates RELA/NFKB1.
  JAK2 activates STAT3, STAT1/STAT3 and STAT5B/121045023 [STAT5A] by phosphorylation.
  STAT3 induces expression of PIM1 and NFATC1.
  PIM1 indirectly activates NFATC1.
  STAT5B/121045023 [STAT5A] induces expression of CCND1.
  STAT1/STAT3 induces expression of COL1A2/COL1A1.
  HRAS/KRAS/NRAS indirectly activates MAPK3/MAPK1 and MAPK11 group.
  N-Acylsphingosine indirectly activates MAPK9/MAPK10/MAPK8 and MAPK11 group.
  MAPK11 group indirectly activates FOXO1 and BAX.
  MAPK11 group indirectly inhibits BCL2.
  BAX indirectly activates CASP3.
  BCL2 indirectly activates CASP3.
  MAPK9/MAPK10/MAPK8 indirectly activates FOXO1 and BAX.
  MAPK9/MAPK10/MAPK8 indirectly inhibits BCL2.
  NOS3 indirectly activates MAPK11 group and MAPK9/MAPK10/MAPK8.
  AGER indirectly activates PRKCB.
  PRKCB indirectly activates MAPK9/MAPK10/MAPK8.
  MAPK9/MAPK10/MAPK8 indirectly activates EGR1.

[Genes]
  PLCG2 (121009974): 1-phosphatidylinositol 4,5-bisphosphate phosphodiesterase gamma-2 [K05859; EC 3.1.4.11]
  MAPK9 (121010516): mitogen-activated protein kinase 9 isoform X1 [K04440; EC 2.7.11.24]
  EGR1 (121010768): early growth response protein 1 [K09203]
  PIK3R2 (121011002): phosphatidylinositol 3-kinase regulatory subunit beta [K02649]
  AKT2 (121011444): RAC-beta serine/threonine-protein kinase isoform X1 [K04456; EC 2.7.11.1]
  PLCG1 (121012188): 1-phosphatidylinositol 4,5-bisphosphate phosphodiesterase gamma-1 isoform X1 [K01116; EC 3.1.4.11]
  PLCB1 (121012476): 1-phosphatidylinositol 4,5-bisphosphate phosphodiesterase beta-1 isoform X1 [K05858; EC 3.1.4.11]
  PLCB4 (121012479): 1-phosphatidylinositol 4,5-bisphosphate phosphodiesterase beta-4 isoform X1 [K05858; EC 3.1.4.11]
  THBD (121012563): thrombomodulin [K03907]
  FOXO1 (121012888): forkhead box protein O1 [K07201]
  JAK2 (121013707): tyrosine-protein kinase JAK2 isoform X1 [K04447; EC 2.7.10.2]
  ICAM1 (121013964): intercellular adhesion molecule 1 isoform X1 [K06490]
  COL4A4 (121014479): collagen alpha-4(IV) chain isoform X1 [K06237]
  COL4A3 (121014480): collagen alpha-3(IV) chain-like isoform X1 [K06237]
  SELE (121014964): E-selectin [K06494]
  PIK3R1 (121014969): phosphatidylinositol 3-kinase regulatory subunit alpha isoform X1 [K02649]
  AKT3 (121015111): RAC-gamma serine/threonine-protein kinase isoform X1 [K04456; EC 2.7.11.1]
  PRKCA (121015308): protein kinase C alpha type isoform X1 [K02677; EC 2.7.11.13]
  PRKCE (121016336): protein kinase C epsilon type isoform X1 [K18050; EC 2.7.11.13]
  DIAPH1 (121016741): protein diaphanous homolog 1 isoform X1 [K05740]
  PRKCD (121016847): protein kinase C delta type [K06068; EC 2.7.11.13]
  121017130: C-C motif chemokine 2 [K14624]
  RAC1 (121017559): ras-related C3 botulinum toxin substrate 1 isoform X1 [K04392]
  SERPINE1 (121017655): plasminogen activator inhibitor 1 [K03982]
  121017794: cell division control protein 42 homolog [K04393]
  TGFB1 (121018482): transforming growth factor beta-1 proprotein isoform X1 [K13375]
  BAX (121018751): apoptosis regulator BAX isoform X1 [K02159]
  PRKCB (121019369): protein kinase C beta type isoform X1 [K19662; EC 2.7.11.13]
  PRKCZ (121019392): protein kinase C zeta type [K18952; EC 2.7.11.13]
  EDN1 (121020445): endothelin-1 [K16366]
  PIK3CD (121020585): phosphatidylinositol 4,5-bisphosphate 3-kinase catalytic subunit delta isoform isoform X1 [K00922; EC 2.7.1.153]
  TGFB2 (121020862): transforming growth factor beta-2 proprotein isoform X1 [K13376]
  MAPK3 (121022226): mitogen-activated protein kinase 3 [K04371; EC 2.7.11.24]
  TNF (121022312): tumor necrosis factor [K03156]
  AGER (121022315): advanced glycosylation end product-specific receptor isoform X1 [K19722]
  CDC42 (121022813): cell division control protein 42 homolog isoform X1 [K04393]
  HRAS (121022826): GTPase HRas isoform X1 [K02833]
  NOS3 (121022952): nitric oxide synthase, endothelial isoform X1 [K13242; EC 1.14.13.39]
  MAPK1 (121023018): mitogen-activated protein kinase 1 [K04371; EC 2.7.11.24]
  AGT (121023141): angiotensinogen [K09821]
  VEGFB (121023732): vascular endothelial growth factor B [K16858]
  CCND1 (121023852): G1/S-specific cyclin-D1 isoform X1 [K04503]
  PLCB3 (121023937): 1-phosphatidylinositol 4,5-bisphosphate phosphodiesterase beta-3 isoform X1 [K05858; EC 3.1.4.11]
  RELA (121023959): transcription factor p65 [K04735]
  MAPK11 (121024845): mitogen-activated protein kinase 11 [K04441; EC 2.7.11.24]
  NOX1 (121024956): LOW QUALITY PROTEIN: NADPH oxidase 1 [K08008]
  VEGFD (121025662): vascular endothelial growth factor D [K05449]
  COL4A5 (121025749): collagen alpha-5(IV) chain isoform X1 [K06237]
  COL4A6 (121025762): collagen alpha-6(IV) chain-like isoform X1 [K06237]
  CYBB (121026003): cytochrome b-245 heavy chain [K21421; EC 1.-.-.-]
  PIK3R3 (121027050): phosphatidylinositol 3-kinase regulatory subunit gamma [K02649]
  JUN (121027214): transcription factor AP-1 [K04448]
  F3 (121027510): tissue factor [K03901]
  VCAM1 (121027565): vascular cell adhesion protein 1 isoform X1 [K06527]
  NRAS (121027738): GTPase NRas [K07828]
  IL6 (121028638): interleukin-6 isoform X1 [K05405]
  COL1A2 (121028725): collagen alpha-2(I) chain isoform X1 [K06236]
  MAPK14 (121029354): mitogen-activated protein kinase 14 isoform X1 [K04441; EC 2.7.11.24]
  MAPK13 (121029356): mitogen-activated protein kinase 13 isoform X1 [K04441; EC 2.7.11.24]
  PIM1 (121029375): serine/threonine-protein kinase pim-1 [K04702; EC 2.7.11.1]
  VEGFA (121029504): vascular endothelial growth factor A [K05448]
  COL3A1 (121030815): collagen alpha-1(III) chain isoform X1 [K19720]
  STAT1 (121030838): signal transducer and activator of transcription 1-alpha/beta [K11220]
  FN1 (121031029): fibronectin isoform X1 [K05717]
  PLCD4 (121031073): 1-phosphatidylinositol 4,5-bisphosphate phosphodiesterase delta-4 isoform X1 [K05857; EC 3.1.4.11]
  NFKB1 (121031875): nuclear factor NF-kappa-B p105 subunit isoform X1 [K02580]
  TGFB3 (121032078): transforming growth factor beta-3 proprotein isoform X1 [K13377]
  AKT1 (121032358): RAC-alpha serine/threonine-protein kinase isoform X1 [K04456; EC 2.7.11.1]
  BCL2 (121032687): apoptosis regulator Bcl-2 [K02161]
  SMAD4 (121032920): mothers against decapentaplegic homolog 4 isoform X1 [K04501]
  SMAD2 (121032957): mothers against decapentaplegic homolog 2 isoform X1 [K04500]
  MAPK10 (121033019): mitogen-activated protein kinase 10 isoform X1 [K04440; EC 2.7.11.24]
  NFATC1 (121033234): nuclear factor of activated T-cells, cytoplasmic 1 [K04446]
  PLCD1 (121033459): 1-phosphatidylinositol 4,5-bisphosphate phosphodiesterase delta-1 isoform X1 [K05857; EC 3.1.4.11]
  TGFBR2 (121033562): TGF-beta receptor type-2 isoform X1 [K04388; EC 2.7.11.30]
  PIK3CB (121033733): phosphatidylinositol 4,5-bisphosphate 3-kinase catalytic subunit beta isoform [K00922; EC 2.7.1.153]
  AGTR1 (121033803): type-1 angiotensin II receptor [K04166]
  PIK3CA (121034018): phosphatidylinositol 4,5-bisphosphate 3-kinase catalytic subunit alpha isoform [K00922; EC 2.7.1.153]
  121034438: interleukin 8 [K10030]
  CXCL8 (121034479): interleukin-8 [K10030]
  TGFBR1 (121034732): TGF-beta receptor type-1 isoform X1 [K04674; EC 2.7.11.30]
  MAPK8 (121036923): mitogen-activated protein kinase 8 isoform X1 [K04440; EC 2.7.11.24]
  PLCE1 (121037018): 1-phosphatidylinositol 4,5-bisphosphate phosphodiesterase epsilon-1 isoform X1 [K05860; EC 3.1.4.11]
  COL4A1 (121037646): collagen alpha-1(IV) chain [K06237]
  COL4A2 (121037709): collagen alpha-2(IV) chain [K06237]
  KRAS (121038809): GTPase KRas isoform X1 [K07827]
  CDKN1B (121038909): cyclin-dependent kinase inhibitor 1B [K06624]
  NOX4 (121039398): NADPH oxidase 4 isoform X1 [K21423; EC 1.6.3.-]
  VEGFC (121039641): vascular endothelial growth factor C [K05449]
  CASP3 (121039672): caspase-3 isoform X1 [K02187; EC 3.4.22.56]
  MAPK12 (121040120): mitogen-activated protein kinase 12 [K04441; EC 2.7.11.24]
  CDK4 (121040857): cyclin-dependent kinase 4 isoform X1 [K02089; EC 2.7.11.22]
  PLCB2 (121041495): 1-phosphatidylinositol 4,5-bisphosphate phosphodiesterase beta-2 isoform X1 [K05858; EC 3.1.4.11]
  SMAD3 (121041878): mothers against decapentaplegic homolog 3 isoform X1 [K23605]
  IL1B (121044460): interleukin-1 beta [K04519]
  IL1A (121044461): interleukin-1 alpha isoform X1 [K04383]
  COL1A1 (121044798): collagen alpha-1(I) chain isoform X1 [K06236]
  STAT5B (121045021): LOW QUALITY PROTEIN: signal transducer and activator of transcription 5B [K11224]
  121045023: signal transducer and activator of transcription 5A [K11223]
  STAT3 (121045024): signal transducer and activator of transcription 3 isoform X1 [K04692]
  PLCD3 (121045124): 1-phosphatidylinositol 4,5-bisphosphate phosphodiesterase delta-3 isoform X1 [K05857; EC 3.1.4.11]
  MMP2 (121045318): 72 kDa type IV collagenase [K01398; EC 3.4.24.24]

[Compounds on the reference map, across all species]
D-Glucose; Calcium cation; Diacylglycerol; N-Acylsphingosine; D-myo-Inositol 1,4,5-trisphosphate; [Protein]-N(epsilon)-(carboxymethyl)lysine; [Protein]-N(epsilon)-(carboxyethyl)lysine; [Protein]-pyrraline; [Protein]-pentosidine

[Related pathways]
  MAPK signaling pathway; Calcium signaling pathway; Cell cycle; PI3K-Akt signaling pathway; TGF-beta signaling pathway; Renin-angiotensin system; JAK-STAT signaling pathway
